Organism: Desulfococcus multivorans DSM 2059, genome GCF_002009335.2 (Thermodesulfobacteriota); 19 of 27 orthologous groups of one pathway present.

- FimT, Type IV pilus assembly protein FimT or FimU (COG4970): B2D07_RS06195 (WP_020876598.1, 180 aa)
- GspC, Type II secretion system/type IV pili GspC/PulC/PilP protein, contains PDZ domain (COG3031): B2D07_RS05765 (WP_020877121.1, 299 aa)
- GspD, Type II/type III secretion systems/type IV pilus secretin GspD/PulD/PilQ/YscC/InvG/EscC/HrcC,GspD/ SctC family (COG1450): B2D07_RS05760 (WP_020877120.1, 672 aa)
- GspE, Type II secretion system/type IV pilus assembly ATPase GspE/PulE/PilB (COG2804): B2D07_RS05755 (WP_020877119.1, 577 aa), B2D07_RS11390 (WP_020875119.1, 794 aa)
- GspF, Type II secretion system/type IV pilus membrane platform protein GspF/PulF/PilC (COG1459): B2D07_RS05810 (WP_020877130.1, 408 aa), B2D07_RS08475 (WP_020875651.1, 402 aa)
- GspL, Type II secretion system/type IV pilus alignment protein GspL/PulL/PilM (COG4972): B2D07_RS00725 (WP_020876759.1, 350 aa), B2D07_RS05780 (WP_020877124.1, 484 aa)
- GspM, Type II secretion system/type IV pilus alignment protein GspM/PulM/PilN (COG3166): B2D07_RS00730 (WP_040415085.1, 209 aa)
- GspO, Type II secretion system/type IV prepilin peptidase GspO/PulO/PilD (COG1989): B2D07_RS06440 (WP_020876551.1, 263 aa)
- GspO, Type II secretion system/type IV prepilin peptidase GspO/PulO/PilD (COG2165): B2D07_RS05805 (WP_020877129.1, 151 aa)
- ComE, Type II secretion system/DNA uptake membrane channel ComE/HofQ (COG4796): B2D07_RS00745 (WP_020876755.1, 812 aa)
- PulJ, Type II secretion system protein PulJ/XcpW (COG4795): B2D07_RS05790 (WP_020877126.1, 230 aa), B2D07_RS05795 (WP_078081210.1, 140 aa)
- PilO, Type II secretion system/type IV pilus alignment protein PilO (COG3167): B2D07_RS00735 (WP_020876757.1, 216 aa)
- PilE, Type IV pilus minor pilin/pseudopilin PilE (COG4968): B2D07_RS10945 (WP_020877521.1, 129 aa), B2D07_RS10950 (WP_020877519.1, 143 aa)
- PilF, Type IV pilus assembly pilotin PilF, contains TPR repeats (COG3063): B2D07_RS19345 (WP_020878343.1, 255 aa)
- PilT, Type IV pilus retraction ATPase PilT/PilU (COG2805): B2D07_RS16385 (WP_020877883.1, 360 aa), B2D07_RS16390 (WP_020877884.1, 384 aa)
- PilV, Type IV pilus minor pilin/pseudopilin PilV (COG4967): B2D07_RS06200 (WP_020876597.1, 126 aa)
- PilW, Type IV pilus minor pilin/pseudopilin PilW (COG4966): B2D07_RS06205 (WP_020876596.1, 377 aa)
- PilX, Type IV pilus assembly protein PilX (COG4726): B2D07_RS06210 (WP_020876595.1, 203 aa)
- PilY1, Type IV pilus tip-associated adhesin PilY1 (COG3419): B2D07_RS06215 (WP_020876594.1, 1168 aa)
Not found in this genome: EpsS (COG6003), GspN (COG6001), GspS (COG6002), FimV (COG3170), PilA (COG4969), PilJ (COG6004), PilX2 (COG6006), PilY2 (COG6005)

Pathway or system: Type II secretion/Type IV pili.
